(R)-pantothenate biosynthesis in Conidiobolus coronatus NRRL 28638

Class: Cofactor biosynthesis. Proteins placed by automatic annotation (unreviewed entries).

Sub-pathway: (R)-pantoate from 3-methyl-2-oxobutanoate
Step 1 of 2: 3-methyl-2-oxobutanoate hydroxymethyltransferase (EC 2.1.2.11). Genes: CONCODRAFT_85777 (A0A137P3T2)
  (6R)-5,10-methylene-5,6,7,8-tetrahydrofolate + 3-methyl-2-oxobutanoate + H2O = 2-dehydropantoate + (6S)-5,6,7,8-tetrahydrofolate [RHEA:11824]

Sub-pathway: (R)-pantothenate from (R)-pantoate and beta-alanine
Step 1 of 1: pantoate--beta-alanine ligase (AMP-forming) (EC 6.3.2.1). Genes: CONCODRAFT_39286 (A0A137P6A1)
  (R)-pantoate + beta-alanine + ATP = (R)-pantothenate + AMP + diphosphate + H(+) [RHEA:10912]
